# Notch signaling pathway - Globicephala melas (long-finned pilot whale)
KEGG pathway gmf04330
Organism: Globicephala melas (long-finned pilot whale) (Eukaryotes > Animals > Mammals > Artiodactyla)
The steps and any description are KEGG's general ones. This genome's genes are matched to them by orthology.
Class: Environmental Information Processing > Signal transduction

## Interactions and regulation (reference wiring, genes placed by orthology)
* Key: -> activation, -| inhibition, => induced expression, =| repressed expression, --- binding, -+- dissociation, ..> indirect effect, -/- lost interaction, ... state change.
* RFNG/LFNG/MFNG -> NOTCH1 group (NOTCH1, NOTCH2, NOTCH3, 115849383 [NOTCH4]) (inhibition)
* NOTCH1 group -> DTX4 group (DTX4, DTX3L, DTX1, DTX3, DTX2)
* NOTCH1 group is linked to RBPJL/115839923 [RBPSUH] via Notch intracellular domain
* RBPJL/115839923 [RBPSUH] => HES1/HES5; PTCRA; HEY1/HEY2/HEYL
* RBPJL/115839923 [RBPSUH] --- SNW1
* DLL4/DLL1/DLL3 -> NOTCH1 group
* JAG1/JAG2 -> NOTCH1 group (inhibition)
* ADAM17 -> NOTCH1 group
* NUMBL/NUMB -| NOTCH1 group
* ITCH -| NOTCH1 group (ubiquitination)
* the complex of APH1A/APH1B + PSEN1/PSEN2 + PSENEN + NCSTN -> NOTCH1 group
* CREBBP group (CREBBP, EP300, KAT2A, KAT2B) -> RBPJL/115839923 [RBPSUH]
* DVL3/DVL2/DVL1 -| NOTCH1 group
* SPEN -| RBPJL/115839923 [RBPSUH]
* the complex of HDAC1/HDAC2 + CTBP2/CTBP1 -| RBPJL/115839923 [RBPSUH]
* HES1 -| RBPJL/115839923 [RBPSUH]
* the complex of HDAC1/HDAC2 + TLE6 group (TLE6, TLE2, TLE7, TLE3, TLE4, 115863773 [GRO]) -| RBPJL/115839923 [RBPSUH]
* the complex of HDAC1/HDAC2 + NCOR2 -| RBPJL/115839923 [RBPSUH]
* ATXN1L/ATXN1 -| RBPJL/115839923 [RBPSUH]

## Genes
* DVL3 (115856118): segment polarity protein dishevelled [K02353]
* DVL2 (115856123): segment polarity protein dishevelled [K02353]
* DVL1 (115866317): segment polarity protein dishevelled [K02353]
* NOTCH1 (115842899): Notch 1 [K02599]
* CTBP2 (115839824): (RefSeq) C-terminal-binding protein 2 isoform X1 [K04496; EC 1.1.1.428]
* CTBP1 (115863659): (RefSeq) C-terminal-binding protein 1 isoform X1 [K04496; EC 1.1.1.428]
* TLE6 (115846614): groucho [K04497]
* TLE2 (115846727): groucho [K04497]
* TLE7 (115857001): groucho [K04497]
* TLE3 (115862854): groucho [K04497]
* 115863773: groucho [K04497]
* TLE4 (115863779): groucho [K04497]
* CREBBP (115848108): E1A/CREB-binding protein [K04498; EC 2.3.1.48]
* EP300 (115852753): E1A/CREB-binding protein [K04498; EC 2.3.1.48]
* PSEN1 (115839678): presenilin 1 [K04505; EC 3.4.23.-]
* PSEN2 (115859481): presenilin 2 [K04522; EC 3.4.23.-]
* ITCH (115839309): (RefSeq) E3 ubiquitin-protein ligase Itchy homolog [K05632; EC 2.3.2.26]
* RFNG (115845442): fringe [K05948; EC 2.4.1.222]
* LFNG (115848706): fringe [K05948; EC 2.4.1.222]
* MFNG (115852835): fringe [K05948; EC 2.4.1.222]
* DLL4 (115845286): delta [K06051]
* DLL1 (115851220): delta [K06051]
* DLL3 (115862448): delta [K06051]
* JAG1 (115861599): jagged-1 [K06052]
* 115839923: recombining binding protein suppressor of hairless [K06053]
* RBPJL (115845542): recombining binding protein suppressor of hairless [K06053]
* HES1 (115855337): hairy and enhancer of split 1 [K06054]
* HES5 (115865811): hairy and enhancer of split 5 [K06055]
* PTCRA (115860856): pre T-cell antigen receptor alpha [K06056]
* NUMBL (115862410): (RefSeq) numb-like protein isoform X3 [K06057]
* NUMB (132593254): (RefSeq) protein numb homolog isoform X6 [K06057]
* DTX4 (115848517): deltex [K06058; EC 2.3.2.27]
* DTX3L (115854271): deltex [K06058; EC 2.3.2.27]
* DTX1 (115855322): deltex [K06058; EC 2.3.2.27]
* DTX3 (115858554): deltex [K06058; EC 2.3.2.27]
* DTX2 (115861330): deltex [K06058; EC 2.3.2.27]
* ADAM17 (115846098): disintegrin and metalloproteinase domain-containing protein 17 [K06059; EC 3.4.24.86]
* KAT2A (115843768): histone acetyltransferase [K06062; EC 2.3.1.48]
* KAT2B (115863458): histone acetyltransferase [K06062; EC 2.3.1.48]
* SNW1 (115839756): SNW domain-containing protein 1 [K06063]
* NCOR2 (115855187): nuclear receptor co-repressor 2 [K06065]
* HDAC1 (115860788): histone deacetylase 1/2 [K06067; EC 3.5.1.98]
* HDAC2 (115866906): histone deacetylase 1/2 [K06067; EC 3.5.1.98]
* PSENEN (115862650): presenilin enhancer 2 [K06170]
* NCSTN (115844766): nicastrin [K06171]
* APH1A (115846936): gamma-secretase subunit APH-1 [K06172]
* APH1B (115864835): gamma-secretase subunit APH-1 [K06172]
* HEY1 (115843311): hairy and enhancer of split related with YRPW motif [K09091]
* HEY2 (115851476): hairy and enhancer of split related with YRPW motif [K09091]
* HEYL (115859367): hairy and enhancer of split related with YRPW motif [K09091]
* NOTCH2 (115859835): Notch 2 [K20994]
* NOTCH3 (115865456): Notch 3 [K20995]
* 115849383: Notch 4 [K20996]
* JAG2 (115867151): jagged-2 [K21635]
* ATXN1L (115856856): ataxin-1 [K23616]
* ATXN1 (115866121): ataxin-1 [K23616]
* SPEN (115864043): Msx2-interacting protein [K25100]
